One subsystem of KBase model GCF_000828895.1, a genome-scale metabolic model of Serpentinimonas raichei: 4 reactions and 4 genes.
The model file names no subsystems; reactions are grouped by the subsystem or pathway that their identifiers have in BiGG, VMH, KEGG or MetaCyc, so a group may be only a fragment of its pathway.

- S-Adenosyl-L-methionine + S + Dethiobiotin -> L-Methionine + H+ + BIOT + 5'-Deoxyadenosine in the cytosol. Biotin synthase (EC 2.8.1.6), encoded by SRAA_RS06565.
- NADH + H+ + 2-C-methyl-D-erythritol2-4-cyclodiphosphate -> H2O + NAD + 1-Hydroxy-2-methyl-2-butenyl 4-diphosphate in the cytosol. 2C-methyl-D-erythritol 2,4 cyclodiphosphate dehydratase, encoded by SRAA_RS03185.
- ATP + L-Tyrosine + L-Cysteine + 1-deoxy-D-xylulose5-phosphate -> H2O + CO2 + PPi + AMP + L-Alanine + 2 H+ + 4-Methyl-5--2-phosphoethyl-thiazole + 4-Hydroxy-benzylalcohol in the cytosol. thiazole phosphate synthesis, encoded by SRAA_RS04180 and SRAA_RS06540.
- S-Adenosyl-L-methionine + 2-Demethylmenaquinone 8 -> S-Adenosyl-homocysteine + H+ + Menaquinone 8 in the cytosol. S-adenosylmethione:2-demethylmenaquinone methyltransferase, no gene assigned.

Subsystem: Cofactor and Prosthetic Group Biosynthesis